Receptor: CLEC1A
Organism: Sus scrofa

Ligands in cell-cell communication lists:
TRIM21: listed by ConnectomeDB2025; inferred from the human pair; PMID 36399563